Organism: Microbispora bryophytorum. Proteins placed by automatic annotation (unreviewed entries).

Sub-pathway: L-serine from 3-phospho-D-glycerate
Step 1 of 3: phosphoglycerate dehydrogenase (EC 1.1.1.95); 2-oxoglutarate reductase (EC 1.1.1.399). Genes: GCM10011574_50010 (A0A8H9H2S0)
  (2R)-3-phosphoglycerate + NAD(+) = 3-phosphooxypyruvate + NADH + H(+) [RHEA:12641]
  (R)-2-hydroxyglutarate + NAD(+) = 2-oxoglutarate + NADH + H(+) [RHEA:49612]
Step 2 of 3: phosphoserine transaminase (EC 2.6.1.52). Genes: serC (GCM10011574_12850, A0A8H9GVA3)
  O-phospho-L-serine + 2-oxoglutarate = 3-phosphooxypyruvate + L-glutamate [RHEA:14329]
  4-(phosphooxy)-L-threonine + 2-oxoglutarate = (R)-3-hydroxy-2-oxo-4-phosphooxybutanoate + L-glutamate [RHEA:16573]
Step 3 of 3: phosphoserine phosphatase (EC 3.1.3.3). Genes: GCM10011574_03530 (A0A8H9GX04)
  O-phospho-D-serine + H2O = D-serine + phosphate [RHEA:24873]
  O-phospho-L-serine + H2O = L-serine + phosphate [RHEA:21208]

Pathway: L-serine biosynthesis (amino-acid biosynthesis) in Microbispora bryophytorum.
